Pathway: Amino sugar and nucleotide sugar metabolism - Acinetobacter gyllenbergii
KEGG pathway agyl00520
Organism: Acinetobacter gyllenbergii (Prokaryotes > Bacteria > other Gammaproteobacteria > Acinetobacter)
The steps and any description are KEGG's general ones. This genome's genes are matched to them by orthology.
Class: Metabolism > Glycan biosynthesis and metabolism

UDP-MurNAc biosynthesis, Fru-6P => UDP-MurNAc (module M00995, complete in this genome):
1. D-Fructose 6-phosphate => D-Glucosamine 6-phosphate. L-Glutamine + D-Fructose 6-phosphate <=> L-Glutamate + D-Glucosamine 6-phosphate (R00768, EC 2.6.1.16). Catalysed by glutamine---fructose-6-phosphate transaminase (isomerizing): glmS (FPL18_07385).
2. D-Glucosamine 6-phosphate <=> alpha-D-Glucosamine 1-phosphate. alpha-D-Glucosamine 1-phosphate <=> D-Glucosamine 6-phosphate (R02060, EC 5.4.2.10). Catalysed by phosphoglucosamine mutase: glmM (FPL18_07855).
3. alpha-D-Glucosamine 1-phosphate => N-Acetyl-alpha-D-glucosamine 1-phosphate. Acetyl-CoA + alpha-D-Glucosamine 1-phosphate <=> CoA + N-Acetyl-alpha-D-glucosamine 1-phosphate (R05332, EC 2.3.1.157). Catalysed by bifunctional UDP-N-acetylglucosamine pyrophosphorylase / glucosamine-1-phosphate N-acetyltransferase: glmU (FPL18_07390).
4. N-Acetyl-alpha-D-glucosamine 1-phosphate => UDP-N-acetyl-alpha-D-glucosamine. UTP + N-Acetyl-alpha-D-glucosamine 1-phosphate <=> Diphosphate + UDP-N-acetyl-alpha-D-glucosamine (R00416, EC 2.7.7.23). Catalysed by bifunctional UDP-N-acetylglucosamine pyrophosphorylase / glucosamine-1-phosphate N-acetyltransferase: glmU.
5. UDP-N-acetyl-alpha-D-glucosamine => UDP-N-acetyl-3-(1-carboxyvinyl)-D-glucosamine. Phosphoenolpyruvate + UDP-N-acetyl-alpha-D-glucosamine <=> UDP-N-acetyl-3-(1-carboxyvinyl)-D-glucosamine + Orthophosphate (R00660, EC 2.5.1.7). Catalysed by UDP-N-acetylglucosamine 1-carboxyvinyltransferase: murA (FPL18_03480).
6. UDP-N-acetyl-3-(1-carboxyvinyl)-D-glucosamine => UDP-N-acetylmuramate. UDP-N-acetylmuramate + NAD+ <=> UDP-N-acetyl-3-(1-carboxyvinyl)-D-glucosamine + NADH + H+ (R03191, EC 1.3.1.98). Catalysed by UDP-N-acetylmuramate dehydrogenase: murB (FPL18_15140). Alternatively: UDP-N-acetylmuramate + NADP+ <=> UDP-N-acetyl-3-(1-carboxyvinyl)-D-glucosamine + NADPH + H+ (R03192, EC 1.3.1.98). Catalysed by UDP-N-acetylmuramate dehydrogenase: murB.

UDP-MurNAc biosynthesis, anhMurNAc => UDP-MurNAc (module M00996, complete in this genome):
1. 1,6-Anhydro-N-acetyl-beta-muramate => N-Acetylmuramic acid 6-phosphate. ATP + 1,6-Anhydro-N-acetyl-beta-muramate + H2O <=> ADP + N-Acetylmuramic acid 6-phosphate (R12755, EC 2.7.1.170). Catalysed by anhydro-N-acetylmuramic acid kinase: FPL18_07065.
2. N-Acetylmuramic acid 6-phosphate => N-Acetylmuramate. N-Acetylmuramic acid 6-phosphate + H2O <=> N-Acetylmuramate + Orthophosphate (R11785, EC 3.1.3.105). Catalysed by N-acetyl-D-muramate 6-phosphate phosphatase: FPL18_06700.
3. N-Acetylmuramate => N-Acetylmuramic acid alpha-1-phosphate. N-Acetylmuramate + ATP <=> N-Acetylmuramic acid alpha-1-phosphate + ADP (R11024, EC 2.7.1.221). Catalysed by N-acetylmuramate 1-kinase: FPL18_17880.
4. N-Acetylmuramic acid alpha-1-phosphate => UDP-N-acetylmuramate. N-Acetylmuramic acid alpha-1-phosphate + UTP <=> UDP-N-acetylmuramate + Diphosphate (R11025, EC 2.7.7.99). Catalysed by N-acetyl-alpha-D-muramate 1-phosphate uridylyltransferase: FPL18_17875.

UDP-GlcA/GalA biosynthesis, UDP-Glc => UDP-GlcA => UDP-GalA (module M00999, complete in this genome):
1. UDP-glucose => UDP-glucuronate. UDP-glucose + H2O + 2 NAD+ <=> UDP-glucuronate + 2 NADH + 2 H+ (R00286, EC 1.1.1.22). Catalysed by UDPglucose 6-dehydrogenase: FPL18_06565, FPL18_10145.
2. UDP-glucuronate <=> UDP-D-galacturonate (R01385, EC 5.1.3.6). Catalysed by UDP-glucuronate 4-epimerase: FPL18_10140.

UDP-Glc biosynthesis, Glc => UDP-Glc (module M00549, partly present):
1. alpha-D-Glucose => alpha-D-Glucose 6-phosphate. Reaction R01786 or R02189. No gene is listed for this step.
2. alpha-D-Glucose 6-phosphate <=> D-Glucose 1-phosphate. D-Glucose 1-phosphate <=> alpha-D-Glucose 6-phosphate (R00959, EC 5.4.2.2). Catalysed by phosphomannomutase / phosphoglucomutase: FPL18_02225.
3. D-Glucose 1-phosphate <=> UDP-glucose. UTP + D-Glucose 1-phosphate <=> Diphosphate + UDP-glucose (R00289, EC 2.7.7.9). Catalysed by UTP--glucose-1-phosphate uridylyltransferase: galU (FPL18_06570).

Further reactions:
  D-Mannose 6-phosphate <=> D-Mannose 1-phosphate (R01818, EC 5.4.2.8). Catalysed by phosphomannomutase: FPL18_06550; phosphomannomutase / phosphoglucomutase: FPL18_02225.
  UDP-glucose <=> UDP-alpha-D-galactose (R00291, EC 5.1.3.2). Catalysed by UDP-glucose 4-epimerase: galE (FPL18_06555), FPL18_15555.
  UDP-N-acetyl-alpha-D-glucosamine <=> UDP-N-acetyl-D-mannosamine (R00420, EC 5.1.3.14). Catalysed by UDP-N-acetylglucosamine 2-epimerase (non-hydrolysing): FPL18_06405.
  N-Acetyl-D-glucosamine => N-Acetyl-alpha-D-glucosamine 1-phosphate. N-Acetyl-D-glucosamine + ATP <=> N-Acetyl-alpha-D-glucosamine 1-phosphate + ADP (R08968, EC 2.7.1.162, 2.7.1.-). Catalysed by N-acetylmuramate 1-kinase: FPL18_17880.
  Chitobiose => N-Acetyl-D-glucosamine. Chitobiose + H2O <=> 2 N-Acetyl-D-glucosamine (R00022, EC 3.2.1.52). Catalysed by beta-N-acetylhexosaminidase: nagZ (FPL18_09640).
  alpha-D-Glucose 6-phosphate <=> beta-D-Fructose 6-phosphate (R02740, EC 5.3.1.9). Catalysed by glucose-6-phosphate isomerase: FPL18_06560.
  alpha-D-Glucose 6-phosphate <=> D-Fructose 6-phosphate (R13199, EC 5.3.1.9). Catalysed by glucose-6-phosphate isomerase: FPL18_06560.

Modules complete in this genome:
  UDP-GlcNAc biosynthesis, prokaryotes, Fru-6P => UDP-GlcNAc (M00909)
  UDP-MurNAc biosynthesis, Fru-6P => UDP-MurNAc (M00995)
  UDP-GlcA/GalA biosynthesis, UDP-Glc => UDP-GlcA => UDP-GalA (M00999)
  UDP-MurNAc biosynthesis, anhMurNAc => UDP-MurNAc (M00996)
